EMBL GEMs Nostoc calcicola FACHB 389: Valine, leucine, and isoleucine metabolism
Organism: Nostoc calcicola FACHB 389
15 reactions and 17 genes.
The model file names no subsystems; reactions are grouped by the subsystem or pathway that their identifiers have in BiGG, VMH, KEGG or MetaCyc, so a group may be only a fragment of its pathway.

reaction | equation | compartment | EC | gene rule | PMID
Dihydroxy-acid dehydratase (2,3-dihydroxy-3-methylbutanoate) | (R)-2,3-Dihydroxy-3-methylbutanoate -> 3-Methyl-2-oxobutanoate + H2O | cytosol | 4.2.1.9 | WP_073643188.1 or WP_073645528.1 | -
2-isopropylmalate synthase | 3-Methyl-2-oxobutanoate + Acetyl-CoA + H2O -> 3-Carboxy-3-hydroxy-4-methylpentanoate + CoA + H+ | cytosol | 2.3.3.13 | WP_073640785.1 or WP_073643411.1 or WP_073644518.1 | -
2-isopropylmalate hydratase | 2-Isopropylmaleate + H2O <-> 3-Carboxy-3-hydroxy-4-methylpentanoate | cytosol | 4.2.1.33 | WP_073639941.1 and WP_073639942.1 | -
Valine-pyruvate aminotransferase | 3-Methyl-2-oxobutanoate + L-Alanine -> Pyruvate + L-Valine | cytosol | 2.6.1.66 | WP_073640246.1 or WP_073643335.1 | -
2-aceto-2-hydroxybutanoate synthase | 2-Oxobutanoate + H+ + Pyruvate -> (S)-2-Aceto-2-hydroxybutanoate + CO2 | cytosol | 2.2.1.6 | WP_073644382.1 and WP_073644607.1 and WP_073644715.1 | -
Ketol-acid reductoisomerase (2-Acetolactate) | (S)-2-Aceto-2-hydroxybutanoate + H+ + NADPH <-> (R)-2,3-Dihydroxy-3-methylpentanoate + NADP+ | cytosol | 1.1.1.86 | WP_073639785.1 | -
Dihydroxy-acid dehydratase (2,3-dihydroxy-3-methylpentanoate) | (R)-2,3-Dihydroxy-3-methylpentanoate -> (S)-3-Methyl-2-oxopentanoate + H2O | cytosol | 4.2.1.9 | WP_073643188.1 or WP_073645528.1 | -
Isoleucine transaminase | 2-Oxoglutarate + L-Isoleucine <-> (S)-3-Methyl-2-oxopentanoate + L-Glutamate | cytosol | 2.6.1.42 | - | -
Leucine transaminase (irreversible) | 4-Methyl-2-oxopentanoate + L-Glutamate -> 2-Oxoglutarate + L-Leucine | cytosol | 2.6.1.67 | - | -
Acetolactate synthase | H+ + 2 Pyruvate -> (S)-2-Acetolactate + CO2 | cytosol | 2.2.1.6 | WP_073644382.1 and WP_073644607.1 and WP_073644715.1 | -
Ketol-acid reductoisomerase (2,3-dihydroxy-3-methylbutanoate) | (R)-2,3-Dihydroxy-3-methylbutanoate + NADP+ <-> (S)-2-Acetolactate + H+ + NADPH | cytosol | 1.1.1.86 | WP_073639785.1 | -
3-isopropylmalate dehydrogenase | 3-Carboxy-2-hydroxy-4-methylpentanoate + NAD+ -> 3-Carboxy-4-methyl-2-oxopentanoate + H+ + NADH | cytosol | 1.1.1.85 | WP_073640881.1 or WP_084177652.1 | -
2-Oxo-4-methyl-3-carboxypentanoate decarboxylation | 3-Carboxy-4-methyl-2-oxopentanoate + H+ -> 4-Methyl-2-oxopentanoate + CO2 | cytosol | 1.1.1.85 | WP_084177652.1 (can also be spontaneous) | -
3-isopropylmalate dehydratase | 3-Carboxy-2-hydroxy-4-methylpentanoate <-> 2-Isopropylmaleate + H2O | cytosol | 4.2.1.33 | WP_073639941.1 and WP_073639942.1 | -
L-threonine deaminase | L-Threonine -> 2-Oxobutanoate + Ammonium | cytosol | 4.3.1.19 | WP_073641435.1 or WP_073642962.1 | -